Oxidoreductases: acting on the CH-NH group of donors (EC 1.5) in the metabolic network seed_Seed272560_3 of Burkholderia pseudomallei (strain K96243)

- L-Proline:NADP+ 5-oxidoreductase (rxn00931): L-proline + NADP(+) <=> (S)-1-pyrroline-5-carboxylate + NADPH + 2 H(+) [cytoplasm]. Genes: peg.5675. EC 1.5.1.2
- L-Proline:NAD+ 5-oxidoreductase (rxn00929): L-proline + NAD(+) <=> NADH + (S)-1-pyrroline-5-carboxylate + 2 H(+) [cytoplasm]. Genes: peg.5675. EC 1.5.1.2
- sarcosine:oxygen oxidoreductase (demethylating) (rxn00433): sarcosine + O2 + H2O => formaldehyde + glycine + H2O2 [cytoplasm]. Genes: peg.1393 and peg.1394 and peg.1395 and peg.1396. EC 1.5.3.1
- 5-methyltetrahydrofolate:NAD+ oxidoreductase (rxn04954): NADH + (6R)-5,10-methylene-5,6,7,8-tetrahydrofolate + H(+) <=> (6S)-5-methyl-5,6,7,8-tetrahydrofolate + NAD(+) [cytoplasm]. Genes: peg.5703. EC 1.5.1.54
- 5-methyltetrahydrofolate:NADP+ oxidoreductase (rxn00910): (6R)-5,10-methylene-5,6,7,8-tetrahydrofolate + NADPH + H(+) <=> (6S)-5-methyl-5,6,7,8-tetrahydrofolate + NADP(+) [cytoplasm]. Genes: peg.5703. EC 1.5.1.53, 1.5.1.20
- trans-4-Hydroxy-L-proline:(acceptor) oxidoreductase (rxn02359): FADH2 + 3 H(+) + (3R,5S)-1-pyrroline-3-hydroxy-5-carboxylate <=> FAD + trans-4-hydroxy-L-proline [cytoplasm]. Genes: peg.5291. EC 1.5.-.-
- 5,10-methylenetetrahydrofolate:NADP+ oxidoreductase (rxn00907): (6R)-5,10-methylene-5,6,7,8-tetrahydrofolate + NADP(+) <=> (6R)-5,10-methenyltetrahydrofolate + NADPH [cytoplasm]. Genes: peg.4240. EC 1.5.1.5
- 5,6,7,8-tetrahydrofolate:NADP+ oxidoreductase (rxn00686): (6S)-5,6,7,8-tetrahydrofolate + NADP(+) <=> NADPH + H(+) + 7,8-dihydrofolate [cytoplasm]. Genes: peg.468 or peg.5002. EC 1.5.1.3
- Proline dehydrogenase (rxn09188): FADH2 + (S)-1-pyrroline-5-carboxylate + 3 H(+) <=> L-proline + FAD [cytoplasm]. Genes: peg.5291. EC 1.5.-.-, 1.5.8, 1.5.99.8
- dihydrofolate:NADP+ oxidoreductase (rxn01602): NADP(+) + 7,8-dihydrofolate <=> NADPH + H(+) + folate [cytoplasm]. Genes: peg.468 or peg.5002. EC 1.5.1.3
